Menaquinone biosynthesis in Brucella gallinifaecis

Class: Quinol/quinone metabolism. Proteins placed by automatic annotation (unreviewed entries).

Sub-pathway: menaquinol from 1,4-dihydroxy-2-naphthoate
Step 2 of 2: demethylmenaquinone methyltransferase (EC 2.1.1.163); 2-methoxy-6-polyprenyl-1,4-benzoquinol methylase (EC 2.1.1.201). Genes: ubiE (FHY56_09965, A0A502BQL0)
  a 2-demethylmenaquinol + S-adenosyl-L-methionine = a menaquinol + S-adenosyl-L-homocysteine + H(+) [RHEA:42640]
  a 2-methoxy-6-(all-trans-polyprenyl)benzene-1,4-diol + S-adenosyl-L-methionine = a 5-methoxy-2-methyl-3-(all-trans-polyprenyl)benzene-1,4-diol + S-adenosyl-L-homocysteine + H(+) [RHEA:28286]
